Organism: Tepidimonas alkaliphilus. Proteins placed by automatic annotation (unreviewed entries).

Sub-pathway: malonyl-CoA from acetyl-CoA
Step 1 of 1: biotin carboxylase (EC 6.3.4.14). Genes: accC (Talka_01869, A0A554W5J4)
  N(6)-biotinyl-L-lysyl-[protein] + hydrogencarbonate + ATP = N(6)-carboxybiotinyl-L-lysyl-[protein] + ADP + phosphate + H(+) [RHEA:13501]
Step 1 of 1: acetyl-CoA carboxytransferase (EC 2.1.3.15). Genes: accA (Talka_02125, A0A554W4J3), accD (Talka_01985, A0A554W553)
  N(6)-carboxybiotinyl-L-lysyl-[protein] + acetyl-CoA = N(6)-biotinyl-L-lysyl-[protein] + malonyl-CoA [RHEA:54728]

Pathway: malonyl-CoA biosynthesis (lipid metabolism) in Tepidimonas alkaliphilus.
